# Carbohydrate metabolism > nucleotide sugar biosynthesis > GDP-L-fucose biosynthesis

Organism: Triticum aestivum
Source: MapMan bin assignment (PLAZA 5.0)

Carbohydrate metabolism > nucleotide sugar biosynthesis > GDP-L-fucose biosynthesis > de novo biosynthesis (10):
LOC123087889, LOC123141946, LOC123149430, LOC123150035, LOC123151528, LOC123160084, LOC123165694, LOC123169823, TraesCS6B03G1060300, TraesCS7D03G1160400

Carbohydrate metabolism > nucleotide sugar biosynthesis > GDP-L-fucose biosynthesis > salvage biosynthesis (3):
LOC123093854 LOC123106030 LOC123099075

Identifier: 3.13.2
Parent bin: Carbohydrate metabolism > nucleotide sugar biosynthesis
Child terms with annotated genes: Carbohydrate metabolism > nucleotide sugar biosynthesis > GDP-L-fucose biosynthesis > de novo biosynthesis (10); Carbohydrate metabolism > nucleotide sugar biosynthesis > GDP-L-fucose biosynthesis > salvage biosynthesis (3)
